Galactose metabolism in Nocardia wallacei

Class: Carbohydrate metabolism. Proteins placed by automatic annotation (unreviewed entries).

Member: UDP-glucose 4-epimerase (EC 5.1.3.2). Genes: galE (NWFMUON74_23930, A0A7G1KI96), NWFMUON74_71920 (A0A7G1KVX9)
  UDP-alpha-D-glucose = UDP-alpha-D-galactose [RHEA:22168]
Other members. Genes: NWFMUON74_18890 (A0A7G1KFX5)
